Pathway: Steroid degradation - Mycolicibacterium arabiense
KEGG pathway marz00984
Organism: Mycolicibacterium arabiense (Prokaryotes > Bacteria > Actinomycetota > Mycolicibacterium)
The steps and any description are KEGG's general ones. This genome's genes are matched to them by orthology.
Class: Metabolism > Xenobiotics biodegradation and metabolism

[Reactions]
Cholesterol => Cholest-4-en-3-one. Cholesterol + Oxygen <=> Cholest-4-en-3-one + Hydrogen peroxide (R01459, EC 1.1.3.6). Catalysed by cholesterol oxidase: MARA_26570.
Cholest-4-en-3-one => Delta4-Dafachronic acid. Cholest-4-en-3-one + 6 Reduced ferredoxin + 6 H+ + 3 Oxygen <=> Delta4-Dafachronic acid + 6 Oxidized ferredoxin + 4 H2O (R11357, EC 1.14.15.29). Catalysed by cholest-4-en-3-one 26-monooxygenase: MARA_08840, MARA_47760, MARA_49370.
Androstenedione => Androsta-1,4-diene-3,17-dione. Androstenedione + Acceptor <=> Androsta-1,4-diene-3,17-dione + Reduced acceptor (R09884, EC 1.3.99.4). Catalysed by 3-oxosteroid 1-dehydrogenase: ksdD (MARA_48380), MARA_57590, MARA_57640, MARA_60850.
Androsta-1,4-diene-3,17-dione => 9alpha-Hydroxyandrosta-1,4-diene-3,17-dione. Androsta-1,4-diene-3,17-dione + 2 Reduced ferredoxin + 2 H+ + Oxygen <=> 9alpha-Hydroxyandrosta-1,4-diene-3,17-dione + 2 Oxidized ferredoxin + H2O (R09860, EC 1.14.15.30). Catalysed by 3-ketosteroid 9alpha-monooxygenase subunit A: MARA_20680, kshA (MARA_48540); 3-ketosteroid 9alpha-monooxygenase subunit B: kshB (MARA_47410).
3-Hydroxy-9,10-secoandrosta-1,3,5(10)-triene-9,17-dione => 3,4-Dihydroxy-9,10-secoandrosta-1,3,5(10)-triene-9,17-dione. 3-Hydroxy-9,10-secoandrosta-1,3,5(10)-triene-9,17-dione + Reduced FMN + Oxygen <=> 3,4-Dihydroxy-9,10-secoandrosta-1,3,5(10)-triene-9,17-dione + FMN + H2O (R09819, EC 1.14.14.12). Catalysed by 3-hydroxy-9,10-secoandrosta-1,3,5(10)-triene-9,17-dione monooxygenase: MARA_01850, MARA_22680, MARA_47420; 3-hydroxy-9,10-secoandrosta-1,3,5(10)-triene-9,17-dione monooxygenase reductase component: MARA_47450.
3,4-Dihydroxy-9,10-secoandrosta-1,3,5(10)-triene-9,17-dione => 3-Hydroxy-5,9,17-trioxo-4,5:9,10-disecoandrosta-1(10),2-dien-4-oate. 3,4-Dihydroxy-9,10-secoandrosta-1,3,5(10)-triene-9,17-dione + Oxygen <=> 3-Hydroxy-5,9,17-trioxo-4,5:9,10-disecoandrosta-1(10),2-dien-4-oate (R04597, EC 1.13.11.25). Catalysed by 3,4-dihydroxy-9,10-secoandrosta-1,3,5(10)-triene-9,17-dione 4,5-dioxygenase: MARA_47440.
3-Hydroxy-5,9,17-trioxo-4,5:9,10-disecoandrosta-1(10),2-dien-4-oate => 3-[(3aS,4S,7aS)-7a-Methyl-1,5-dioxo-octahydro-1H-inden-4-yl]propanoate. 3-Hydroxy-5,9,17-trioxo-4,5:9,10-disecoandrosta-1(10),2-dien-4-oate + H2O <=> 3-[(3aS,4S,7aS)-7a-Methyl-1,5-dioxo-octahydro-1H-inden-4-yl]propanoate + (2Z,4Z)-2-Hydroxyhexa-2,4-dienoate (R09883, EC 3.7.1.17). Catalysed by 4,5:9,10-diseco-3-hydroxy-5,9,17-trioxoandrosta-1(10),2-diene-4-oate hydrolase: MARA_47430.
3-[(3aS,4S,7aS)-7a-Methyl-1,5-dioxo-octahydro-1H-inden-4-yl]propanoate => 3-[(3aS,4S,7aS)-7a-Methyl-1,5-dioxo-octahydro-1H-inden-4-yl]propanoyl-CoA. ATP + 3-[(3aS,4S,7aS)-7a-Methyl-1,5-dioxo-octahydro-1H-inden-4-yl]propanoate + CoA <=> AMP + Diphosphate + 3-[(3aS,4S,7aS)-7a-Methyl-1,5-dioxo-octahydro-1H-inden-4-yl]propanoyl-CoA (R10769, EC 6.2.1.41). Catalysed by HIP---CoA ligase: fadD3 (MARA_47560), MARA_58560.
3-[(3aS,4S,7aS)-7a-Methyl-1,5-dioxo-octahydro-1H-inden-4-yl]propanoyl-CoA <=> 3-[(3aS,4S,5R,7aS)-5-Hydroxy-7a-methyl-1-oxooctahydro-1H-inden-4-yl]propanoyl-CoA (R13475, EC 1.1.-.-). Catalysed by hydroxylacyl dehydrogenase: MARA_47580.
3-[(3aS,4S,5R,7aS)-5-Hydroxy-7a-methyl-1-oxooctahydro-1H-inden-4-yl]propanoyl-CoA => (2E)-3-[(3aS,4S,5R,7aS)-5-Hydroxy-7a-methyl-1-oxooctahydro-1H-inden-4-yl]prop-2-enoyl-CoA. 3-[(3aS,4S,5R,7aS)-5-Hydroxy-7a-methyl-1-oxooctahydro-1H-inden-4-yl]propanoyl-CoA + Acceptor <=> (2E)-3-[(3aS,4S,5R,7aS)-5-Hydroxy-7a-methyl-1-oxooctahydro-1H-inden-4-yl]prop-2-enoyl-CoA + Reduced acceptor (R13476, EC 1.3.99.-). Catalysed by 5OH-HIP-CoA dehydrogenase: MARA_47530; 5OH-HIP-CoA dehydrogenase: MARA_47570.
(2E)-3-[(3aS,4S,5R,7aS)-5-Hydroxy-7a-methyl-1-oxooctahydro-1H-inden-4-yl]prop-2-enoyl-CoA => 3-[(3aS,4S,5R,7aS)-5-Hydroxy-7a-methyl-1-oxooctahydro-1H-inden-4-yl]-3-hydroxypropanoyl-CoA. (2E)-3-[(3aS,4S,5R,7aS)-5-Hydroxy-7a-methyl-1-oxooctahydro-1H-inden-4-yl]prop-2-enoyl-CoA + H2O <=> 3-[(3aS,4S,5R,7aS)-5-Hydroxy-7a-methyl-1-oxooctahydro-1H-inden-4-yl]-3-hydroxypropanoyl-CoA (R13477, EC 4.2.1.-). Catalysed by enoyl-CoA hydratase: MARA_20880.
3-[(3aS,4S,5R,7aS)-5-Hydroxy-7a-methyl-1-oxooctahydro-1H-inden-4-yl]-3-hydroxypropanoyl-CoA <=> 3-[(3aS,4S,5R,7aS)-5-Hydroxy-7a-methyl-1-oxooctahydro-1H-inden-4-yl]-3-oxopropanoyl-CoA (R13478). Catalysed by 3-hydroxyl acyl-CoA dehydrogenase: MARA_47690.
3-[(3aS,4S,5R,7aS)-5-Hydroxy-7a-methyl-1-oxooctahydro-1H-inden-4-yl]-3-oxopropanoyl-CoA => Acetyl-CoA + (3aS,4S,5R,7aS)-5-Hydroxy-7a-methyl-1-oxooctahydro-1H-indene-4-carboxyl-CoA. 3-[(3aS,4S,5R,7aS)-5-Hydroxy-7a-methyl-1-oxooctahydro-1H-inden-4-yl]-3-oxopropanoyl-CoA + CoA <=> (3aS,4S,5R,7aS)-5-Hydroxy-7a-methyl-1-oxooctahydro-1H-indene-4-carboxyl-CoA + Acetyl-CoA (R13479, EC 2.3.1.16). Catalysed by acetyl-CoA acyltransferase: MARA_14490, fadA6 (MARA_47610), MARA_47750, ltp1 (MARA_53800), MARA_54580, MARA_58000.
(3aS,4S,5R,7aS)-5-Hydroxy-7a-methyl-1-oxooctahydro-1H-indene-4-carboxyl-CoA <=> (7aS)-7a-Methyl-1,5-dioxo-2,3,5,6,7,7a-hexahydro-1H-indene-4-carboxyl-CoA (R13480). Catalysed by hydroxylacyl dehydrogenase: MARA_47580; acyl-CoA dehydrogenase: MARA_47640.
(7aS)-7a-Methyl-1,5-dioxo-2,3,5,6,7,7a-hexahydro-1H-indene-4-carboxyl-CoA => (3R)-2-(2-carboxyethyl)-3-methyl-6-oxocyclohex-1-ene-1-carboxyl-CoA. (7aS)-7a-Methyl-1,5-dioxo-2,3,5,6,7,7a-hexahydro-1H-indene-4-carboxyl-CoA + H2O <=> (3R)-2-(2-carboxyethyl)-3-methyl-6-oxocyclohex-1-ene-1-carboxyl-CoA (R13481, EC 4.1.-.-). Catalysed by HIEC-CoA hydrolase: MARA_47670.
(3R)-2-(2-carboxyethyl)-3-methyl-6-oxocyclohex-1-ene-1-carboxyl-CoA => 9-Carboxy-6-methyl-3,7-dioxononanoyl-CoA. (3R)-2-(2-carboxyethyl)-3-methyl-6-oxocyclohex-1-ene-1-carboxyl-CoA + H2O <=> 9-Carboxy-6-methyl-3,7-dioxononanoyl-CoA (R13482, EC 4.1.-.-). Catalysed by COCHEA-CoA hydrolase alpha subunit: MARA_47660; COCHEA-CoA hydrolase beta subunit: MARA_47650.
9-Carboxy-6-methyl-3,7-dioxononanoyl-CoA => Acetyl-CoA + 7-Carboxy-4-methyl-5-oxoheptanoyl-CoA. 9-Carboxy-6-methyl-3,7-dioxononanoyl-CoA + CoA <=> 7-Carboxy-4-methyl-5-oxoheptanoyl-CoA + Acetyl-CoA (R13483, EC 2.3.1.16). Catalysed by acetyl-CoA acyltransferase: MARA_14490, fadA6, MARA_47750, ltp1, MARA_54580, MARA_58000.
7-Carboxy-4-methyl-5-oxoheptanoyl-CoA => (2E)-7-Carboxy-4-methyl-5-oxohept-2-enoyl-CoA. 7-Carboxy-4-methyl-5-oxoheptanoyl-CoA + Acceptor <=> (2E)-7-Carboxy-4-methyl-5-oxohept-2-enoyl-CoA + Reduced acceptor (R13484, EC 1.3.99.-). Catalysed by acyl-CoA dehydrogenase: MARA_47550; acyl-CoA dehydrogenase: MARA_47540.
(2E)-7-Carboxy-4-methyl-5-oxohept-2-enoyl-CoA => 7-Carboxy-3-hydroxy-4-methyl-5-oxoheptanoyl-CoA. (2E)-7-Carboxy-4-methyl-5-oxohept-2-enoyl-CoA + H2O <=> 7-Carboxy-3-hydroxy-4-methyl-5-oxoheptanoyl-CoA (R13485, EC 4.2.1.-). Catalysed by enoyl-CoA hydratase: echA13 (MARA_57580).
Delta4-Dafachronic acid => (25S)-3-Oxocholest-4-en-26-oyl-CoA. ATP + Delta4-Dafachronic acid + CoA <=> AMP + Diphosphate + (25S)-3-Oxocholest-4-en-26-oyl-CoA (R10770, EC 6.2.1.42). Catalysed by 3-oxocholest-4-en-26-oate---CoA ligase: MARA_10370, MARA_48680.
(25S)-3-Oxocholest-4-en-26-oyl-CoA => 3-Oxocholest-4,24-dien-26-oyl-CoA. (25S)-3-Oxocholest-4-en-26-oyl-CoA + Acceptor <=> 3-Oxocholest-4,24-dien-26-oyl-CoA + Reduced acceptor (R13463, EC 1.3.99.-). Catalysed by 3-oxocholest-4-en-26-oyl-CoA dehydrogenase alpha subunit: MARA_48750; 3-oxocholest-4-en-26-oyl-CoA dehydrogenase beta subunit: MARA_48740.
Cholest-4-en-3-one => (25R)-3-Oxocholest-4-en-26-oate. Cholest-4-en-3-one + 6 Reduced [2Fe-2S] ferredoxin + 3 Oxygen <=> (25R)-3-Oxocholest-4-en-26-oate + 6 Oxidized [2Fe-2S] ferredoxin + 4 H2O (R11361, EC 1.14.15.28). Catalysed by cholest-4-en-3-one 26-monooxygenase: MARA_48660.
(25R)-3-Oxocholest-4-en-26-oate => (25R)-3-Oxocholest-4-en-26-oyl-CoA. (25R)-3-Oxocholest-4-en-26-oate + ATP + CoA <=> (25R)-3-Oxocholest-4-en-26-oyl-CoA + AMP + Diphosphate (R13461, EC 6.2.1.42). Catalysed by 3-oxocholest-4-en-26-oate---CoA ligase: MARA_10370, MARA_48680.
(25R)-3-Oxocholest-4-en-26-oyl-CoA <=> (25S)-3-Oxocholest-4-en-26-oyl-CoA (R13462, EC 5.1.99.4). Catalysed by alpha-methylacyl-CoA racemase: MARA_54710.
Cholesterol => Cholest-4-en-3-one. Cholesterol + NAD+ <=> Cholest-4-en-3-one + NADH + H+ (R09920, EC 1.1.1.145, 5.3.3.1). Catalysed by 3beta-hydroxy-Delta5-steroid dehydrogenase / steroid Delta-isomerase: MARA_54320.
5-Androstene-3,17-dione <=> Androstenedione (R09955, EC 5.3.3.1). Catalysed by steroid Delta-isomerase: MARA_48600, MARA_49230, MARA_54110.
3,24-Dioxocholest-4-en-26-oyl-CoA => Propanoyl-CoA + 3-Oxochol-4-en-24-oyl-CoA. 3,24-Dioxocholest-4-en-26-oyl-CoA + CoA <=> 3-Oxochol-4-en-24-oyl-CoA + Propanoyl-CoA (R13467, EC 2.3.1.16). Catalysed by acetyl-CoA acyltransferase: MARA_14490, fadA6, MARA_47750, ltp1, MARA_54580, MARA_58000.
3-Oxochol-4-en-24-oyl-CoA => 3-Oxochol-4,22-dien-24-oyl-CoA. 3-Oxochol-4-en-24-oyl-CoA + Acceptor <=> 3-Oxochol-4,22-dien-24-oyl-CoA + Reduced acceptor (R13468, EC 1.3.99.-). Catalysed by 3-oxochol-4-en-24-oyl-CoA dehydrogenase: MARA_47390.
3-Oxochol-4,22-dien-24-oyl-CoA => (22S)-Hydroxy-3-oxochol-4-en-24-oyl-CoA. 3-Oxochol-4,22-dien-24-oyl-CoA + H2O <=> (22S)-Hydroxy-3-oxochol-4-en-24-oyl-CoA (R13469). Catalysed by 3-oxochol-4,22-dien-24-oyl-CoA hydratase (S-form): MARA_48370.
(22S)-Hydroxy-3-oxochol-4-en-24-oyl-CoA => 3,22-Dioxochol-4-en-24-oyl-CoA. (22S)-Hydroxy-3-oxochol-4-en-24-oyl-CoA + NAD+ <=> 3,22-Dioxochol-4-en-24-oyl-CoA + NADH + H+ (R13470, EC 1.1.1.-). Catalysed by (22S)-hydroxy-3-oxochol-4-en-24-oyl-CoA dehydrogenase: fabG_8 (MARA_48770).
3,22-Dioxochol-4-en-24-oyl-CoA => Acetyl-CoA + 3-Oxopregnene-20-carboxyl-CoA. 3,22-Dioxochol-4-en-24-oyl-CoA + CoA <=> 3-Oxopregnene-20-carboxyl-CoA + Acetyl-CoA (R13471, EC 2.3.1.16). Catalysed by acetyl-CoA acyltransferase: MARA_14490, fadA6, MARA_47750, ltp1, MARA_54580, MARA_58000.
3-Oxopregnene-20-carboxyl-CoA => 3-Oxo-4,17-pregnadiene-20-carboxyl-CoA. 3-Oxopregnene-20-carboxyl-CoA + Acceptor <=> 3-Oxo-4,17-pregnadiene-20-carboxyl-CoA + Reduced acceptor (R13472). Catalysed by 3-oxo-4-pregnene-20-carboxyl-CoA dehydrogenase alpha subunit: MARA_47770; 3-oxo-4-pregnene-20-carboxyl-CoA dehydrogenase beta subunit: fadE29 (MARA_47780).
3-Oxo-4,17-pregnadiene-20-carboxyl-CoA => 17-Hydroxy-3-oxo-4-pregnene-20-carboxyl-CoA. 3-Oxo-4,17-pregnadiene-20-carboxyl-CoA + H2O <=> 17-Hydroxy-3-oxo-4-pregnene-20-carboxyl-CoA (R13473, EC 4.2.1.-). Catalysed by 3-oxo-4,17-pregnadiene-20-carboxyl-CoA hydratase alpha subunit: MARA_47790; 3-oxo-4,17-pregnadiene-20-carboxyl-CoA hydratase beta subunit: MARA_47800.
17-Hydroxy-3-oxo-4-pregnene-20-carboxyl-CoA => Propanoyl-CoA + Androstenedione. 17-Hydroxy-3-oxo-4-pregnene-20-carboxyl-CoA <=> Androstenedione + Propanoyl-CoA (R13474, EC 4.1.3.-). Catalysed by 17-hydroxy-3-oxo-4-pregnene-20-carboxyl-CoA lyase: ltp2 (MARA_47810).
